TCA cycle in Zymobacter palmae IAM14233

Genome GCF_003610015.1 (Gammaproteobacteria); 9 of 16 orthologous groups present.

- GltA, Citrate synthase (COG0372; EC 2.3.3.16): ZBT109_RS05610 (WP_027704827.1, 433 aa)
- AcnB, Aconitase B (COG1049; EC 4.2.1.3): ZBT109_RS05005 (WP_027706130.1, 864 aa)
- LeuB, Isocitrate dehydrogenase (COG0473; EC 1.1.1.42): ZBT109_RS05335 (WP_027705386.1, 361 aa), ZBT109_RS13190 (WP_027704309.1, 334 aa)
- SucA, 2-oxoglutarate dehydrogenase complex, dehydrogenase (E1) component (COG0567; EC 1.2.4.2): ZBT109_RS05615 (WP_232012873.1, 921 aa)
- SucD, Succinyl-CoA synthetase, alpha subunit (COG0074; EC 6.2.1.5): ZBT109_RS00415 (WP_027704423.1, 287 aa)
- SucC, Succinyl-CoA synthetase, beta subunit (COG0045; EC 6.2.1.5): ZBT109_RS00420 (WP_027704424.1, 388 aa)
- TtdA, Fumarate hydratase class I, N-terminal domain (COG1951; EC 4.2.1.2): ZBT109_RS06035 (WP_027704769.1, 506 aa)
- FumA, Fumarate hydratase class I, C-terminal domain (COG1838; EC 4.2.1.2): ZBT109_RS06035 (WP_027704769.1, 506 aa)
- AllD, Malate dehydrogenase (COG2055; EC 1.1.1.37): ZBT109_RS12480 (WP_027704992.1, 340 aa)
Not found in this genome: AcnA (COG1048), Icd (COG0538), IcdM (COG2838), SdhA (COG1053), SdhB/FrdB (COG0479), FumC (COG0114), Mdh (COG0039)
